Cobalamin transport and metabolism - Pseudorhizobium flavum
KEGG pathway rfv04980
Organism: Pseudorhizobium flavum (Prokaryotes > Bacteria > Alphaproteobacteria > Pseudorhizobium)
Projected from a reference pathway through KEGG orthologs, so not all of it need apply to this organism.
Only part of this genome's gene assignments is listed here.
Class: Organismal Systems > Digestive system

[Interactions and regulation (reference wiring, genes placed by orthology)]
RFYW14_03303 [MMAB] activates Cob(II)alamin by binding.
Cobamide coenzyme activates RFYW14_03968 [MUT].

[Genes]
RFYW14_02276: methionine synthase [K00548; EC 2.1.1.13]
RFYW14_03303: ATP:cob(I)alamin adenosyltransferase [K00798; EC 2.5.1.17]
RFYW14_03968: methylmalonyl-CoA mutase [K01847; EC 5.4.99.2]
